Pathway: Glycerolipid metabolism - Gallionella capsiferriformans
KEGG pathway gca00561
Organism: Gallionella capsiferriformans (Prokaryotes > Bacteria > Betaproteobacteria > Gallionella)
Projected from a reference pathway through KEGG orthologs, so not all of it need apply to this organism.
Class: Metabolism > Lipid metabolism

Reactions:
  1-Acyl-sn-glycerol 3-phosphate => Phosphatidate. Phosphatidate + CoA <=> 1-Acyl-sn-glycerol 3-phosphate + Acyl-CoA (R02241, EC 2.3.1.51). Catalysed by 1-acyl-sn-glycerol-3-phosphate acyltransferase: Galf_2098, Galf_2783.
  D-Glucose 1-phosphate => UDP-glucose. UTP + D-Glucose 1-phosphate <=> Diphosphate + UDP-glucose (R00289, EC 2.7.7.9). Catalysed by UTP---glucose-1-phosphate uridylyltransferase: Galf_1165.
  Acyl phosphate + sn-Glycerol 3-phosphate => 1-Acyl-sn-glycerol 3-phosphate. Acyl phosphate + sn-Glycerol 3-phosphate <=> 1-Acyl-sn-glycerol 3-phosphate + Orthophosphate (R12241, EC 2.3.1.275). Catalysed by acyl phosphate:glycerol-3-phosphate acyltransferase: Galf_0205.
  1,2-Diacyl-sn-glycerol => Phosphatidate. ATP + 1,2-Diacyl-sn-glycerol <=> ADP + Phosphatidate (R02240, EC 2.7.1.107). Catalysed by diacylglycerol kinase (ATP): Galf_1298, Galf_2791.
  1,2-Diacyl-sn-glycerol => 1,2-Diacyl-3-alpha-D-glucosyl-sn-glycerol. UDP-glucose + 1,2-Diacyl-sn-glycerol <=> UDP + 1,2-Diacyl-3-alpha-D-glucosyl-sn-glycerol (R10850, EC 2.4.1.337). Catalysed by 1,2-diacylglycerol 3-alpha-glucosyltransferase: Galf_2337.
  Acyl-[acyl-carrier protein] => Acyl phosphate. Acyl-[acyl-carrier protein] + Orthophosphate <=> Acyl phosphate + Acyl-carrier protein (R12240, EC 2.3.1.274). Catalysed by phosphate acyltransferase: Galf_1554.

Compounds on the reference map, across all species:
UDP-glucose; Acyl-CoA; sn-Glycerol 3-phosphate; D-Glucose 1-phosphate; Glycerone phosphate; Glycerol; Fatty acid; Acyl-[acyl-carrier protein]; Glycerone; 3-Phospho-D-glycerate; D-Glycerate; Phosphatidate; Triacylglycerol; D-Glyceraldehyde; 2-Phospho-D-glycerate; 1,2-Diacyl-sn-glycerol; 1-Acyl-sn-glycerol 3-phosphate; 3-Hydroxypropanal; 1-Acylglycerol; Acyl phosphate; Propane-1,3-diol; 1,2-Diacyl-3-beta-D-galactosyl-sn-glycerol; 3-D-Glucosyl-1,2-diacylglycerol; 2-Acyl-3-O-(beta-D-galactosyl)-sn-glycerol; 1,2-Diacyl-3-[3-(alpha-D-N-acetylneuraminyl)-beta-D-galactosyl]-sn-glycerol; 3-beta-D-Galactosyl-sn-glycerol; Digalactosyl-diacylglycerol; Acyl1-monogalactosyl-diacylglycerol; Diglucosyldiacylglycerol; Glycerophosphoglycoglycerolipid; Lipoteichoic acid; 1,2-Diacyl-3-alpha-D-glucosyl-sn-glycerol; alpha-Kojibiosyldiacylglycerol; UDP-6-sulfoquinovose; Sulfoquinovosyldiacylglycerol; Glycerophosphoglycoglycerolipid; Lipoteichoic acid; 1,2-Diacyl-3-O-[beta-D-galactosyl-(1->6)-beta-D-galactosyl]-sn-glycerol

Related pathways:
  Glycolysis / Gluconeogenesis; Fatty acid degradation; Glycerophospholipid metabolism
